Organism: Homo sapiens
Modification: phosphorylation
Evidence: text mining, prediction, high-throughput screens or automatic expansion of pathway diagrams; not curated as such by hand; the effect may be indirect

Proteins and sites reported downstream:
1. TP53: Ser15 [REACH; PMID 29867345]

Upstream protein: ATXN7
Protein name: Ataxin-7